# Photosynthesis > photophosphorylation > photosystem II > photosynthetic acclimation > non-photochemical quenching (NPQ) > qE/qZ-type quenching

Organism: Carica papaya
Source: MapMan bin assignment (PLAZA 5.0)

Photosynthesis > photophosphorylation > photosystem II > photosynthetic acclimation > non-photochemical quenching (NPQ) > qE/qZ-type quenching > pH-sensor protein (PsbS) (1):
- Cpa.g.sc64.88

Photosynthesis > photophosphorylation > photosystem II > photosynthetic acclimation > non-photochemical quenching (NPQ) > qE/qZ-type quenching > xanthophyll cycle (2):
- Cpa.g.sc51.78
- Cpa.g.sc55.146

Photosynthesis > photophosphorylation > photosystem II > photosynthetic acclimation > non-photochemical quenching (NPQ) > qE/qZ-type quenching > regulatory protein (FLAP1) (1):
- Cpa.g.sc264.12

Photosynthesis > photophosphorylation > photosystem II > photosynthetic acclimation > non-photochemical quenching (NPQ) > qE/qZ-type quenching > regulatory protein (DLDG1) (1):
Cpa.g.sc91.69

Identifier: 1.1.1.5.3.1
Parent bin: Photosynthesis > photophosphorylation > photosystem II > photosynthetic acclimation > non-photochemical quenching (NPQ)
Child terms with annotated genes: Photosynthesis > photophosphorylation > photosystem II > photosynthetic acclimation > non-photochemical quenching (NPQ) > qE/qZ-type quenching > pH-sensor protein (PsbS) (1); Photosynthesis > photophosphorylation > photosystem II > photosynthetic acclimation > non-photochemical quenching (NPQ) > qE/qZ-type quenching > xanthophyll cycle (2); Photosynthesis > photophosphorylation > photosystem II > photosynthetic acclimation > non-photochemical quenching (NPQ) > qE/qZ-type quenching > regulatory protein (FLAP1) (1); Photosynthesis > photophosphorylation > photosystem II > photosynthetic acclimation > non-photochemical quenching (NPQ) > qE/qZ-type quenching > regulatory protein (DLDG1) (1)
